A KEGG organism pathway
Organism: Kitasatospora camelliae (Prokaryotes > Bacteria > Actinomycetota > Kitasatospora)
Derived from the reference map by orthology, which does not show that the pathway is active here.
Only part of this genome's gene assignments is listed here.

## Reaction sequence 1 (genes listed for only part of it)
Step 1: 5-Phospho-alpha-D-ribose 1-diphosphate + L-Glutamine => 5-Phosphoribosylamine. 5-Phosphoribosylamine + Diphosphate + L-Glutamate <=> L-Glutamine + 5-Phospho-alpha-D-ribose 1-diphosphate + H2O (R01072, EC 2.4.2.14). Catalysed by amidophosphoribosyltransferase: purF (ABWK59_18645).
Step 2: 5-Phosphoribosylamine => 5'-Phosphoribosylglycinamide. ATP + 5-Phosphoribosylamine + Glycine <=> ADP + Orthophosphate + 5'-Phosphoribosylglycinamide (R04144, EC 6.3.4.13). Catalysed by phosphoribosylamine---glycine ligase: purD (ABWK59_17495).
Step 3: 5'-Phosphoribosylglycinamide => 5'-Phosphoribosyl-N-formylglycinamide. 10-Formyltetrahydrofolate + 5'-Phosphoribosylglycinamide <=> Tetrahydrofolate + 5'-Phosphoribosyl-N-formylglycinamide (R04325, EC 2.1.2.2). Catalysed by phosphoribosylglycinamide formyltransferase 1: purN (ABWK59_14290).
Step 4: 5'-Phosphoribosyl-N-formylglycinamide => 2-(Formamido)-N1-(5'-phosphoribosyl)acetamidine. ATP + 5'-Phosphoribosyl-N-formylglycinamide + L-Glutamine + H2O <=> ADP + Orthophosphate + 2-(Formamido)-N1-(5'-phosphoribosyl)acetamidine + L-Glutamate (R04463, EC 6.3.5.3). Catalysed by phosphoribosylformylglycinamidine synthase subunit PurS: purS (ABWK59_17440); phosphoribosylformylglycinamidine synthase subunit PurQ / glutaminase: purQ (ABWK59_17435); phosphoribosylformylglycinamidine synthase subunit PurL: purL (ABWK59_17430).
Step 5: 2-(Formamido)-N1-(5'-phosphoribosyl)acetamidine => Aminoimidazole ribotide. ATP + 2-(Formamido)-N1-(5'-phosphoribosyl)acetamidine <=> ADP + Orthophosphate + Aminoimidazole ribotide (R04208, EC 6.3.3.1). Catalysed by phosphoribosylformylglycinamidine cyclo-ligase: purM (ABWK59_18650).
Step 6: Aminoimidazole ribotide => 5-Carboxyamino-1-(5-phospho-D-ribosyl)imidazole. Reaction R07404.
Step 7: 5-Carboxyamino-1-(5-phospho-D-ribosyl)imidazole <=> 1-(5-Phospho-D-ribosyl)-5-amino-4-imidazolecarboxylate (R07405, EC 5.4.99.18). Catalysed by 5-(carboxyamino)imidazole ribonucleotide mutase: purE (ABWK59_13765).
Step 8: 1-(5-Phospho-D-ribosyl)-5-amino-4-imidazolecarboxylate <=> 1-(5'-Phosphoribosyl)-5-amino-4-(N-succinocarboxamide)-imidazole. Reaction R04591.
Step 9: 1-(5'-Phosphoribosyl)-5-amino-4-(N-succinocarboxamide)-imidazole <=> 1-(5'-Phosphoribosyl)-5-amino-4-imidazolecarboxamide. 1-(5'-Phosphoribosyl)-5-amino-4-(N-succinocarboxamide)-imidazole <=> Fumarate + 1-(5'-Phosphoribosyl)-5-amino-4-imidazolecarboxamide (R04559, EC 4.3.2.2). Catalysed by adenylosuccinate lyase: purB (ABWK59_07180).
Step 10: 1-(5'-Phosphoribosyl)-5-amino-4-imidazolecarboxamide => 1-(5'-Phosphoribosyl)-5-formamido-4-imidazolecarboxamide. 10-Formyltetrahydrofolate + 1-(5'-Phosphoribosyl)-5-amino-4-imidazolecarboxamide <=> Tetrahydrofolate + 1-(5'-Phosphoribosyl)-5-formamido-4-imidazolecarboxamide (R04560, EC 2.1.2.3). Catalysed by phosphoribosylaminoimidazolecarboxamide formyltransferase / IMP cyclohydrolase: purH (ABWK59_14285).
Step 11: 1-(5'-Phosphoribosyl)-5-formamido-4-imidazolecarboxamide <=> IMP. IMP + H2O <=> 1-(5'-Phosphoribosyl)-5-formamido-4-imidazolecarboxamide (R01127, EC 3.5.4.10). Catalysed by phosphoribosylaminoimidazolecarboxamide formyltransferase / IMP cyclohydrolase: purH.

## Reaction sequence 2
Step 1: IMP => Xanthosine 5'-phosphate. IMP + NAD+ + H2O <=> Xanthosine 5'-phosphate + NADH + H+ (R01130, EC 1.1.1.205). Catalysed by IMP dehydrogenase: ABWK59_14440.
Step 2: Xanthosine 5'-phosphate => GMP. ATP + Xanthosine 5'-phosphate + Ammonia <=> AMP + Diphosphate + GMP (R01230, EC 6.3.5.2). Catalysed by GMP synthase (glutamine-hydrolysing): guaA (ABWK59_14400). Alternatively: ATP + Xanthosine 5'-phosphate + L-Glutamine + H2O <=> AMP + Diphosphate + GMP + L-Glutamate (R01231, EC 6.3.5.2). Catalysed by GMP synthase (glutamine-hydrolysing): guaA.
Step 3: GMP <=> GDP. ATP + GMP <=> ADP + GDP (R00332, EC 2.7.4.8). Catalysed by guanylate kinase: gmk (ABWK59_28870).
Step 4: GDP <=> GTP. ATP + GDP <=> ADP + GTP (R00330, EC 2.7.4.6). Catalysed by nucleoside-diphosphate kinase: ndk (ABWK59_12005).

## Reaction sequence 3 (genes listed for only part of it)
Step 1: Xanthine => Urate. Xanthine + NAD+ + H2O <=> Urate + NADH + H+ (R02103, EC 1.17.1.4). Catalysed by xanthine dehydrogenase YagR molybdenum-binding subunit: ABWK59_31765.
Step 2: Urate => 5-Hydroxyisourate. Urate + Oxygen + H2O <=> 5-Hydroxyisourate + Hydrogen peroxide (R02106, EC 1.7.3.3). Catalysed by urate oxidase: pucL (ABWK59_27145).
Step 3: 5-Hydroxyisourate => 5-Hydroxy-2-oxo-4-ureido-2,5-dihydro-1H-imidazole-5-carboxylate. 5-Hydroxyisourate + H2O <=> 5-Hydroxy-2-oxo-4-ureido-2,5-dihydro-1H-imidazole-5-carboxylate (R06601, EC 3.5.2.17). Catalysed by 5-hydroxyisourate hydrolase: uraH (ABWK59_27150).
Step 4: 5-Hydroxy-2-oxo-4-ureido-2,5-dihydro-1H-imidazole-5-carboxylate => (S)-Allantoin. Reaction R06604.
Step 5: (S)-Allantoin <=> Allantoate. (S)-Allantoin + H2O <=> Allantoate (R02425, EC 3.5.2.5). Catalysed by allantoinase: allB (ABWK59_27185).
Step 6: Allantoate <=> Urea. Allantoate + H2O <=> (S)-Ureidoglycolate + Urea (R02422, EC 3.5.3.4). Catalysed by allantoicase: alc (ABWK59_27190).

## Reaction sequence 4 (genes listed for only part of it)
Step 1: IMP => N6-(1,2-Dicarboxyethyl)-AMP. Reaction R01135.
Step 2: N6-(1,2-Dicarboxyethyl)-AMP => AMP. N6-(1,2-Dicarboxyethyl)-AMP <=> Fumarate + AMP (R01083, EC 4.3.2.2). Catalysed by adenylosuccinate lyase: purB.
Step 3: AMP <=> ADP. Reaction R00127 or R00333.
Step 4: ADP <=> ATP. ATP + NDP <=> ADP + Nucleoside triphosphate (R00331, EC 2.7.4.6). Catalysed by nucleoside-diphosphate kinase: ndk.

## Further reactions
* Hypoxanthine => Xanthine. Hypoxanthine + NAD+ + H2O <=> Xanthine + NADH + H+ (R01768, EC 1.17.1.4). Catalysed by xanthine dehydrogenase YagR molybdenum-binding subunit: ABWK59_31765.
* Hypoxanthine => IMP. IMP + Diphosphate <=> Hypoxanthine + 5-Phospho-alpha-D-ribose 1-diphosphate (R01132, EC 2.4.2.8). Catalysed by hypoxanthine phosphoribosyltransferase: hpt (ABWK59_19280).
* dADP <=> dATP. ATP + dADP <=> ADP + dATP (R01137, EC 2.7.4.6). Catalysed by nucleoside-diphosphate kinase: ndk.
* Xanthine => Xanthosine 5'-phosphate. Xanthosine 5'-phosphate + Diphosphate <=> Xanthine + 5-Phospho-alpha-D-ribose 1-diphosphate (R02142, EC 2.4.2.8). Catalysed by hypoxanthine phosphoribosyltransferase: hpt.
* GMP => IMP. IMP + Ammonia + NADP+ <=> GMP + NADPH + H+ (R01134, EC 1.7.1.7). Catalysed by GMP reductase: ABWK59_29110.
* Guanine => GMP. GMP + Diphosphate <=> Guanine + 5-Phospho-alpha-D-ribose 1-diphosphate (R01229, EC 2.4.2.8). Catalysed by hypoxanthine phosphoribosyltransferase: hpt.
* dGDP <=> dGTP. ATP + dGDP <=> ADP + dGTP (R01857, EC 2.7.4.6). Catalysed by nucleoside-diphosphate kinase: ndk.
* dGTP => dGMP. dGTP + H2O <=> dGMP + Diphosphate (R01855, EC 3.6.1.-). Catalysed by XTP/dITP diphosphohydrolase: rdgB (ABWK59_13020).
* dGMP <=> dGDP. ATP + dGMP <=> ADP + dGDP (R02090, EC 2.7.4.8). Catalysed by guanylate kinase: gmk.
* N6-Succino-2-amino-2'-deoxyadenylate => dZMP. N6-Succino-2-amino-2'-deoxyadenylate <=> dZMP + Fumarate (R12851, EC 4.3.2.2). Catalysed by adenylosuccinate lyase: purB.
* dZMP => dZDP. dZMP + ATP <=> dZDP + ADP (R12852, EC 2.7.4.8). Catalysed by guanylate kinase: gmk.
* dZDP => dZTP. dZDP + ATP <=> dZTP + ADP (R12853, EC 2.7.4.6). Catalysed by nucleoside-diphosphate kinase: ndk.
* IDP <=> ITP. ATP + IDP <=> ADP + ITP (R00722, EC 2.7.4.6). Catalysed by nucleoside-diphosphate kinase: ndk.
* ITP => IMP. ITP + H2O <=> IMP + Diphosphate (R00720, EC 3.6.1.66). Catalysed by XTP/dITP diphosphohydrolase: rdgB.
* alpha-D-Ribose 1-phosphate <=> D-Ribose 5-phosphate (R01057, EC 5.4.2.2). Catalysed by phosphoglucomutase: pgm (ABWK59_29010).
* XTP => Xanthosine 5'-phosphate. XTP + H2O <=> Xanthosine 5'-phosphate + Diphosphate (R02720, EC 3.6.1.66). Catalysed by XTP/dITP diphosphohydrolase: rdgB.
* dIDP <=> dITP. ATP + dIDP <=> ADP + dITP (R03530, EC 2.7.4.6). Catalysed by nucleoside-diphosphate kinase: ndk.
* dITP => 2'-Deoxyinosine 5'-phosphate. dITP + H2O <=> 2'-Deoxyinosine 5'-phosphate + Diphosphate (R03531, EC 3.6.1.66). Catalysed by XTP/dITP diphosphohydrolase: rdgB.
* Sulfate => Adenylyl sulfate. ATP + Sulfate <=> Diphosphate + Adenylyl sulfate (R00529, EC 2.7.7.4). Catalysed by sulfate adenylyltransferase subunit 1: ABWK59_09165; sulfate adenylyltransferase subunit 2: cysD (ABWK59_09160).
* Adenylyl sulfate => 3'-Phosphoadenylyl sulfate. ATP + Adenylyl sulfate <=> ADP + 3'-Phosphoadenylyl sulfate (R00509, EC 2.7.1.25). Catalysed by adenylylsulfate kinase: cysC (ABWK59_09155).

The pathway described above: Purine metabolism - Kitasatospora camelliae
KEGG pathway kcm00230
Class: Metabolism > Nucleotide metabolism

## Modules complete in this genome
* De novo purine biosynthesis, PRPP + glutamine => IMP (M00048)
* Adenine ribonucleotide biosynthesis, IMP => ADP,ATP (M00049)
* Guanine ribonucleotide biosynthesis, IMP => GDP,GTP (M00050)
* Purine degradation, xanthine => urea (M00546)
